Organism: Marinicauda pacifica. Proteins placed by automatic annotation (unreviewed entries).

Sub-pathway: L-histidine from 5-phospho-alpha-D-ribose 1-diphosphate
Step 1 of 9: ATP phosphoribosyltransferase (EC 2.4.2.17). Genes: hisG (E5162_04985, A0A4V6RFA5)
  1-(5-phospho-beta-D-ribosyl)-ATP + diphosphate = 5-phospho-alpha-D-ribose 1-diphosphate + ATP [RHEA:18473]
Step 3 of 9: phosphoribosyl-AMP cyclohydrolase (EC 3.5.4.19); phosphoribosyl-ATP diphosphatase (EC 3.6.1.31). Genes: hisI (E5162_04955, A0A4S2HEX8)
  1-(5-phospho-beta-D-ribosyl)-5'-AMP + H2O = 1-(5-phospho-beta-D-ribosyl)-5-[(5-phospho-beta-D-ribosylamino)methylideneamino]imidazole-4-carboxamide [RHEA:20049]
  1-(5-phospho-beta-D-ribosyl)-ATP + H2O = 1-(5-phospho-beta-D-ribosyl)-5'-AMP + diphosphate + H(+) [RHEA:22828]
Step 4 of 9: 1-(5-phosphoribosyl)-5-[(5-phosphoribosylamino)methylideneamino]imidazole-4-carboxamide isomerase (EC 5.3.1.16). Genes: hisA (E5162_04965, A0A4S2HF15)
  1-(5-phospho-beta-D-ribosyl)-5-[(5-phospho-beta-D-ribosylamino)methylideneamino]imidazole-4-carboxamide = 5-[(5-phospho-1-deoxy-D-ribulos-1-ylimino)methylamino]-1-(5-phospho-beta-D-ribosyl)imidazole-4-carboxamide [RHEA:15469]
Step 5 of 9: imidazole glycerol-phosphate synthase (EC 4.3.2.10). Genes: hisF (E5162_00570, A0A4S2HDI5), hisF (E5162_04960, A0A4S2HEW4)
  5-[(5-phospho-1-deoxy-D-ribulos-1-ylimino)methylamino]-1-(5-phospho-beta-D-ribosyl)imidazole-4-carboxamide + L-glutamine = D-erythro-1-(imidazol-4-yl)glycerol 3-phosphate + 5-amino-1-(5-phospho-beta-D-ribosyl)imidazole-4-carboxamide + L-glutamate + H(+) [RHEA:24793]
Step 5 of 9: imidazole glycerol-phosphate synthase (EC 4.3.2.10); glutaminase (EC 3.5.1.2). Genes: hisH (E5162_00575, A0A4S2HE09), hisH (E5162_04970, A0A4S2HEX4)
  5-[(5-phospho-1-deoxy-D-ribulos-1-ylimino)methylamino]-1-(5-phospho-beta-D-ribosyl)imidazole-4-carboxamide + L-glutamine = D-erythro-1-(imidazol-4-yl)glycerol 3-phosphate + 5-amino-1-(5-phospho-beta-D-ribosyl)imidazole-4-carboxamide + L-glutamate + H(+) [RHEA:24793]
  L-glutamine + H2O = L-glutamate + NH4(+) [RHEA:15889]
Step 6 of 9: imidazoleglycerol-phosphate dehydratase (EC 4.2.1.19). Genes: hisB (E5162_04975, A0A4S2HGR9)
  D-erythro-1-(imidazol-4-yl)glycerol 3-phosphate = 3-(imidazol-4-yl)-2-oxopropyl phosphate + H2O [RHEA:11040]
Step 7 of 9: histidinol-phosphate transaminase (EC 2.6.1.9). Genes: hisC (E5162_10810, A0A4S2H8N7)
  L-histidinol phosphate + 2-oxoglutarate = 3-(imidazol-4-yl)-2-oxopropyl phosphate + L-glutamate [RHEA:23744]
Step 9 of 9: histidinol dehydrogenase (EC 1.1.1.23). Genes: hisD (E5162_04980, A0A4S2HFM5)
  L-histidinol + 2 NAD(+) + H2O = L-histidine + 2 NADH + 3 H(+) [RHEA:20641]

Pathway: L-histidine biosynthesis (amino-acid biosynthesis) in Marinicauda pacifica.
